Carbohydrate-active enzymes of one genome, by CAZy family (locus or protein name [GenBank protein]).
Glycoside Hydrolases (GH) in 3 proteins; GlycosylTransferases (GT) in 19 proteins

GH15 (1): Mjas_08470 [XQN75396.1]
GH57 (1): Mjas_08475 [XQN75397.1]
GH166 (1): Mjas_07610 [XQN75231.1]
GT1 (1): Mjas_01295 [XQN74026.1]
GT2 (5): Mjas_00545 [XQN73884.1]; Mjas_00570 [XQN73889.1]; Mjas_00260 [XQN73829.1]; Mjas_01145 [XQN74002.1]; Mjas_00575 [XQN73890.1]
GT4 (9): Mjas_07105 (fragment) [XQN75130.1]; Mjas_07120 [XQN75133.1]; Mjas_07110 [XQN75131.1]; Mjas_00555 [XQN73886.1]; Mjas_00550 [XQN73885.1]; Mjas_08460 [XQN75394.1]; Mjas_07125 [XQN75134.1]; Mjas_04980 [XQN74718.1]; Mjas_07150 [XQN75139.1]
GT5 (1): Mjas_08455 [XQN75393.1]
GT9 (1): Mjas_00560 [XQN73887.1]
GT35 (1): Mjas_06325 (GlgP) [XQN74978.1]
GT66 (1): Mjas_03810 [XQN74499.1]

The entry described above is Methanothermococcus jasoni Ax23.